Organism: Snuella sedimenti. Proteins placed by automatic annotation (unreviewed entries).

Sub-pathway: L-homocysteine from S-adenosyl-L-homocysteine
Step 1 of 1: adenosylhomocysteinase (EC 3.13.2.1). Genes: ahcY (JF259_16360, A0A8J7LUE7)
  S-adenosyl-L-homocysteine + H2O = L-homocysteine + adenosine [RHEA:21708]

Pathway: L-homocysteine biosynthesis (amino-acid biosynthesis) in Snuella sedimenti.
